Non-phosphorylated Entner-Doudoroff pathway in Ferruginibacter albus KIS38-8

Genome GCF_020042285.1 (Bacteroidota); 3 of 11 orthologous groups present.

- Gdh, Glucose 1-dehydrogenase (COG1063; EC 1.1.1.47): K9M53_RS05240 (WP_224018578.1, 389 aa)
  (1) D-glucose + NADP(+) = D-glucono-1,5-lactone + NADPH + H(+). (2) D-glucose + NAD(+) = D-glucono-1,5-lactone + NADH + H(+)
- GntF, Gluconate kinase (COG1070; EC 2.7.1.12): K9M53_RS09640 (WP_224014240.1, 498 aa)
  D-gluconate + ATP = 6-phospho-D-gluconate + ADP + H(+)
- Gad, Gluconate dehydratase (COG4948; EC 4.2.1.39): K9M53_RS11185 (WP_224014882.1, 338 aa)
  D-gluconate = 2-dehydro-3-deoxy-D-gluconate + H2O
Not found in this genome: Gld (COG2303), Gnl (COG3386), GntK (COG3265), CutA (COG1529), CutB (COG1319), CutC (COG2080), GckA (COG2379), GarK (COG1929)
